Protein modification > phosphorylation > protein serine/threonine phosphatase superfamily > PPP Fe-Zn-dependent phosphatase families > PP7-class phosphatase
Daucus carota, MapMan bin assignment (PLAZA 5.0)

Identifier: 18.4.25.1.6
Parent bin: Protein modification > phosphorylation > protein serine/threonine phosphatase superfamily > PPP Fe-Zn-dependent phosphatase families

Genes assigned to this bin (1):
- DCAR_014123
